One subsystem of KBase model GCF_000215995.1, a genome-scale metabolic model of Pyrococcus yayanosii CH1: 6 reactions and 6 genes.
The model file names no subsystems; reactions are grouped by the subsystem or pathway that their identifiers have in BiGG, VMH, KEGG or MetaCyc, so a group may be only a fragment of its pathway.

1. Cadmium-translocating P-type ATPase, EC 3.6.3.3, 3.6.3.46, 3.A.3.-.-
   H2O [cytosol] + ATP [cytosol] + Cd2+ [cytosol] → ADP [cytosol] + Phosphate [cytosol] + H+ [cytosol] + Cd2+ [extracellular space]
   Genes: PYCH_RS04280 and PYCH_RS04410 and PYCH_RS04435 and PYCH_RS04485

2. iron (II) transport via ABC system
   H2O [cytosol] + ATP [cytosol] + Fe2+ [extracellular space] → ADP [cytosol] + Phosphate [cytosol] + H+ [cytosol] + Fe2+ [cytosol]
   Genes: feoB [PYCH_RS04575]

3. zinc transport via ABC system, EC 3.A.1.15.-, 7.2.2.s
   H2O [cytosol] + ATP [cytosol] + Zn2+ [extracellular space] → ADP [cytosol] + Phosphate [cytosol] + Zn2+ [cytosol] + H+ [cytosol]
   Genes: PYCH_RS01110

4. ATP phosphohydrolase (ferric-ion-transporting), EC 3.6.3.30, 7.2.2.e
   H2O [cytosol] + ATP [cytosol] + fe3 [extracellular space] → ADP [cytosol] + Phosphate [cytosol] + H+ [cytosol] + fe3 [cytosol]

5. Mercury (Hg+2) ABC transporter
   H2O [cytosol] + ATP [cytosol] + Hg2+ [cytosol] → ADP [cytosol] + Phosphate [cytosol] + H+ [cytosol] + Hg2+ [extracellular space]
   Genes: PYCH_RS04280 and PYCH_RS04410 and PYCH_RS04435 and PYCH_RS04485

6. Hydrogen sulfide oxidation
   Sulfate + H+ → 2 O2 + H2S  (cytosol)

Subsystem: Inorganic Ion Transport and Metabolism